Fluorobenzoate degradation - Streptomyces angustmyceticus
KEGG pathway sanu00364
Organism: Streptomyces angustmyceticus (Prokaryotes > Bacteria > Actinomycetota > Streptomyces)
The steps and any description are KEGG's general ones. This genome's genes are matched to them by orthology.
Class: Metabolism > Xenobiotics biodegradation and metabolism

Reactions
- Bromoxynil => 3,5-Dibromo-4-hydroxybenzamide. Bromoxynil + H2O <=> 3,5-Dibromo-4-hydroxybenzamide (R07780, EC 4.2.1.84). Catalysed by nitrile hydratase subunit alpha: K7396_26725.
- 5-Fluoromuconolactone => 2-Maleylacetate. 5-Fluoromuconolactone + H2O <=> 2-Maleylacetate + Hydrofluoric acid (R08120, EC 3.1.1.45). Catalysed by carboxymethylenebutenolidase: K7396_32795, K7396_32940.
- 4-Fluoromuconolactone => 2-Maleylacetate. 4-Fluoromuconolactone + H2O <=> 2-Maleylacetate + Hydrofluoric acid (R08121, EC 3.1.1.45). Catalysed by carboxymethylenebutenolidase: K7396_32795, K7396_32940.
